# Inositol phosphate metabolism - Rahnella aceris Y9602
KEGG pathway rah00562
Organism: Rahnella aceris Y9602 (Prokaryotes > Bacteria > Enterobacteria > Rahnella)
Projected from a reference pathway through KEGG orthologs, so not all of it need apply to this organism.
Class: Metabolism > Carbohydrate metabolism

[Reactions]
* 1D-myo-Inositol 3-phosphate => myo-Inositol. 1D-myo-Inositol 3-phosphate + H2O <=> myo-Inositol + Orthophosphate (R01187, EC 3.1.3.25). Catalysed by myo-inositol-1(or 4)-monophosphatase: Rahaq_1033, Rahaq_4042.
* Inositol 1-phosphate => myo-Inositol. Inositol 1-phosphate + H2O <=> myo-Inositol + Orthophosphate (R01185, EC 3.1.3.25). Catalysed by myo-inositol-1(or 4)-monophosphatase: Rahaq_1033, Rahaq_4042.
* Glycerone phosphate => D-Glyceraldehyde 3-phosphate. D-Glyceraldehyde 3-phosphate <=> Glycerone phosphate (R01015, EC 5.3.1.1). Catalysed by triosephosphate isomerase (TIM): Rahaq_4322.
* myo-Inositol 4-phosphate => myo-Inositol. myo-Inositol 4-phosphate + H2O <=> myo-Inositol + Orthophosphate (R01186, EC 3.1.3.25). Catalysed by myo-inositol-1(or 4)-monophosphatase: Rahaq_1033, Rahaq_4042.
